Organism: Solanum lycopersicum
Source: MapMan bin assignment (MapMan store resource 539)

Genes assigned to this bin (3):
- Solyc06g066730
- LOC101247999 (coatomer subunit beta'-2)
- LOC101264409 (coatomer subunit beta'-1)

MapMan bin: Vesicle trafficking > retrograde trafficking > Coat protein I (COPI) coatomer machinery > coat protein complex > subunit beta2
Identifier: 22.2.1.1.2
Parent bin: Vesicle trafficking > retrograde trafficking > Coat protein I (COPI) coatomer machinery > coat protein complex
